A KEGG organism pathway
Organism: Ziziphus jujuba (Chinese jujube) (Eukaryotes > Plants > Eudicots > Buckthorn family)
Derived from the reference map by orthology, which does not show that the pathway is active here.

## Genes
107418887: single-stranded DNA-binding protein, mitochondrial [K03111]
107432257: DNA polymerase I A, chloroplastic/mitochondrial isoform X2 [K02335; EC 2.7.7.7]
107409151: replication protein
107431005: replication protein
125422282: replication protein
107410938: proliferating cell nuclear antigen [K04802]
107413758: LOW QUALITY PROTEIN: proliferating cell nuclear antigen [K04802]
107413769: proliferating cell nuclear antigen isoform X1 [K04802]
107429074: DNA replication ATP-dependent helicase/nuclease JHS1 isoform X1 [K10742; EC 5.6.2.3, 3.1.-.-]
107411672: flap endonuclease 1 isoform X1 [K04799; EC 3.1.-.-]
107411427: DNA ligase 1 [K10747; EC 6.5.1.1, 6.5.1.6, 6.5.1.7]
107424534: DNA polymerase alpha catalytic subunit isoform X2 [K02320; EC 2.7.7.7]
107428341: uncharacterized protein LOC107428341 [K02321]
107430144: uncharacterized protein LOC107430144 isoform X1 [K02684; EC 2.7.7.102]
107428297: probable DNA primase large subunit isoform X2 [K02685]
107409097: DNA polymerase delta catalytic subunit isoform X1 [K02327; EC 2.7.7.7]
107432337: DNA polymerase delta small subunit isoform X1 [K02328]
107403900: uncharacterized protein LOC107403900 [K03504]
107404725: uncharacterized protein LOC107404725 [K03505]
107410533: DNA polymerase epsilon catalytic subunit [K02324; EC 2.7.7.7]
107419650: DNA polymerase epsilon subunit [K02325; EC 2.7.7.7]
107418871: DNA polymerase II subunit B4 [K02326; EC 2.7.7.7]
107431799: DNA replication licensing factor MCM2 [K02540; EC 5.6.2.3]
107413435: DNA replication licensing factor MCM3 [K02541; EC 5.6.2.3]
107426697: DNA replication licensing factor MCM4 [K02212; EC 5.6.2.3]
107427351: DNA replication licensing factor MCM5 isoform X1 [K02209; EC 5.6.2.3]
107405603: DNA replication licensing factor MCM6 [K02542; EC 5.6.2.3]
107426121: DNA replication licensing factor MCM7 [K02210; EC 5.6.2.3]
107412239: replication protein
107420782: replication protein
107434165: replication protein [K10740]
107410679: replication factor [K10754]

This pathway is DNA replication - Ziziphus jujuba (Chinese jujube).
KEGG pathway zju03030
Class: Genetic Information Processing > Replication and repair

A complex network of interacting proteins and enzymes is required for DNA replication. Generally, DNA replication follows a multistep enzymatic pathway. At the DNA replication fork, a DNA helicase (DnaB or MCM complex) precedes the DNA synthetic machinery and unwinds the duplex parental DNA in cooperation with the SSB or RPA. On the leading strand, replication occurs continuously in a 5 to 3 direction, whereas on the lagging strand, DNA replication occurs discontinuously by synthesis and joining of short Okazaki fragments. In prokaryotes, the leading strand replication apparatus consists of a DNA polymerase (pol III core), a sliding clamp (beta), and a clamp loader (gamma delta complex). The DNA primase (DnaG) is needed to form RNA primers. Normally, during replication of the lagging-strand DNA template, an RNA primer is removed either by an RNase H or by the 5 to 3 exonuclease activity of DNA pol I, and the DNA ligase joins the Okazaki fragments. In eukaryotes, three DNA polymerases (alpha, delta, and epsilon) have been identified. DNA primase forms a permanent complex with DNA polymerase alpha. PCNA and RFC function as a clamp and a clamp loader. FEN 1 and RNase H1 remove the RNA from the Okazaki fragments and DNA ligase I joins the DNA.
